Hydrogen sulfide biosynthesis in Marinospirillum alkaliphilum DSM 21637

Class: Sulfur metabolism. Proteins placed by automatic annotation (unreviewed entries).

Sub-pathway: sulfite from sulfate
Step 1 of 3: sulfate adenylyltransferase (EC 2.7.7.4). Genes: cysN (SAMN02745752_02417, A0A1K1YW45), cysD (SAMN02745752_02416, A0A1K1YXI8)
  sulfate + ATP + H(+) = adenosine 5'-phosphosulfate + diphosphate [RHEA:18133]
